Gut microbiome atlas model msp_0769: Cysteine and methionine metabolism
Organism: Agathobaculum butyriciproducens (metagenomic species pangenome msp_0769)
30 reactions.
The model file names no subsystems; reactions are grouped by the subsystem or pathway that their identifiers have in BiGG, VMH, KEGG or MetaCyc, so a group may be only a fragment of its pathway.

reaction | equation | compartment | EC | gene rule | PMID
serine O-acetyltransferase | Acetyl-CoA + L-Serine → CoA + O-Acetyl-L-serine | cytosol | 2.3.1.30 | - | -
O3-Acetyl-L-serine acetate-lyase (adding hydrogen sulfide) | H2S + O-Acetyl-L-serine → Acetate + H+ + L-Cysteine | cytosol | 2.5.1.47, 2.5.1.65, 4.2.99.8 | - | -
O-Acetyl-L-homoserine succinate-lyase (adding cysteine) | L-Cysteine + O-Acetyl-L-homoserine ⇌ Acetate + Cystathionine | cytosol | 2.5.1.49, 4.2.99.9 | - | -
L-Cysteine L-homocysteine-lyase (deaminating) | H2O + L-Cysteine → NH3 + Pyruvate + H2S | cytosol | 4.1.99.1, 4.4.1.1, 4.4.1.8 | - | -
L-Cystine Lysteine-lyase (deaminating) | H2O + L-Cystine ⇌ NH3 + Pyruvate + Thiocysteine | cytosol | 4.4.1.1, 4.4.1.8 | - | -
O-Acetyl-L-homoserine acetate-lyase (adding methanethiol) | H2S + O-Acetyl-L-homoserine → Acetate + H+ + Homocysteine | cytosol | 2.5.1.49, 4.2.99.8, 4.2.99.10 | - | -
5-Methyltetrahydrofolate:L-homocysteine S-methyltransferase | 5-Methyltetrahydrofolate + Homocysteine → L-Methionine + Tetrahydrofolate | cytosol | 2.1.1.13, 2.1.1.14 | - | -
ATP:L-methione S-adenosyltransferase | H2O + ATP + L-Methionine ⇌ Phosphate + PPi + S-Adenosyl-L-methionine | cytosol | 2.5.1.6 | - | -
S-Adenosyl-L-methionine carboxy-lyase | S-Adenosyl-L-methionine + H+ → CO2 + S-Adenosylmethioninamine | cytosol | 4.1.1.50 | - | -
S-Adenosylmethioninamine:putrescine 3-aminopropyltransferase | Putrescine + S-Adenosylmethioninamine → H+ + 5-Methylthioadenosine + Spermidine | cytosol | 2.5.1.16 | - | -
Methylthioadenosine methylthioribohydrolase | H2O + 5-Methylthioadenosine ⇌ Adenine + 5-Methylthio-D-ribose | cytosol | 3.2.2.16, 3.2.2.9 | - | -
S-Adenosyl-L-homocysteine homocysteinylribohydrolase | H2O + S-Adenosyl-homocysteine ⇌ Adenine + S-Ribosylhomocysteine | cytosol | 3.2.2.9 | - | -
ATP:S5-methyl-5-thio-D-ribose 1-phosphotransferase | ATP + 5-Methylthio-D-ribose → ADP + methylthioribose-1-phosphate | cytosol | 2.7.1.100 | - | -
5-Methylthio-5-deoxy-D-ribose-1-phosphate ketol-isomerase | methylthioribose-1-phosphate ⇌ methylthioribulose-1-phosphate | cytosol | 5.3.1.23 | - | -
S-Methyl-5-thio-D-ribulose-1-phosphate hydro-lyase | methylthioribulose-1-phosphate → H2O + 2,3-diketo5-methylthio-1-phosphopentane | cytosol | 4.2.1.109 | - | -
S-Adenosylmethioninamine:putrescine 3-aminopropyltransferase | Spermidine + S-Adenosylmethioninamine → H+ + 5-Methylthioadenosine + Spermine | cytosol | 2.5.1.16, 2.5.1.22 | - | -
S-Adenosyl-L-methionine:DNA (cytosine-5-)-methyltransferase | S-Adenosyl-L-methionine + DNA cytosine → S-Adenosyl-homocysteine + H+ + DNA 5-methylcytosine | cytosol | 2.1.1.37 | - | -
L-Cysteine:oxygen oxidoreductase | O2 + L-Cysteine → H+ + 3-Sulfinoalanine | cytosol | 1.13.11.20 | - | -
L-Cysteine:2-oxoglutarate aminotransferase | 2-Oxoglutarate + L-Cysteine ⇌ L-Glutamate + Mercaptopyruvate | cytosol | 2.6.1.3, 2.6.1.1 | - | -
L-Cysteate:2-oxoglutarate aminotransferase | 2-Oxoglutarate + L-Cysteate ⇌ L-Glutamate + 3-Sulfopyruvate | cytosol | 2.6.1.1 | - | -
3-Sulfino-L-alanine:2-oxoglutarate aminotransferase | L-Glutamate + 3-Sulfinopyruvate → 2-Oxoglutarate + 3-Sulfinoalanine | cytosol | 2.6.1.1 | - | -
3-Mercaptolactate:NAD+ oxidoreductase | NADH + H+ + Mercaptopyruvate → NAD + 3-Mercaptolactate | cytosol | 1.1.1.27 | - | -
L-Serine hydro-lyase (deaminating) | L-Serine ⇌ H2O + Dehydroalanine | cytosol | 4.3.1.17 | - | -
Acetyl-CoA:L-homoserine O-acetyltransferase | Acetyl-CoA + L-Homoserine → CoA + O-Acetyl-L-homoserine | cytosol | 2.3.1.31 | - | -
O-Acetyl-L-homoserine acetate-lyase (adding methanethiol) | H2S2O3 + O-Acetyl-L-homoserine + trdrd → Acetate + Sulfite + Homocysteine + trdox | cytosol | 2.5.1.49 | - | -
Succinyl-CoA:L-homoserine O-succinyltransferase | Succinyl-CoA + L-Homoserine → CoA + O-Succinyl-L-homoserine | cytosol | 2.3.1.46 | - | -
D-Cysteine sulfide-lyase (deaminating) | H2O + D-Cysteine → NH3 + Pyruvate + H2S | cytosol | 4.4.1.15 | - | -
1,2-dihydroxy-5-(methylthio)pent-1-en-3-one:oxygen oxidoreductase | O2 + 1,2-dihydroxy-3-keto-5-methylthiopentene → Formate + CO + 3-Methylthiopropionate | cytosol | 1.13.11.53 | - | -
1,2-dihydroxy-5-(methylthio)pent-1-en-3-one:oxygen oxidoreductase | O2 + 1,2-dihydroxy-3-keto-5-methylthiopentene → Formate + H+ + 4-methylthio 2-oxobutyrate | cytosol | 1.13.11.54 | - | -
L-cysteate bisulfite-lyase (deaminating) | H2O + L-Cysteate → NH3 + Pyruvate + Sulfite | cytosol | 4.4.1.25 | - | -